Brast01G050100 targets
Brachypodium stacei, PlantRegMap

Method: promoter motif matches that lie in conserved elements or pass the FunTFBS conservation filter

Targets with a functional binding site (FunTFBS) (17):
Brast01G057400 Brast01G164600 Brast01G167200 Brast01G396100 Brast01G413000 Brast02G097100 Brast02G122500 Brast03G029400 Brast03G141000 Brast03G177000 Brast05G051600 Brast05G073800 Brast07G026400 Brast07G048200 Brast07G078400 Brast09G136400 Brast09G207600

Targets with a motif in a conserved element (94):
Brast07G237400, Brast04G098100, Brast02G230200, Brast06G018000, Brast01G066300, Brast02G172300, Brast07G158900, Brast10G195300, Brast09G165600, Brast05G208300, Brast01G339200, Brast04G067800, Brast05G091600, Brast02G103100, Brast02G078700, Brast08G023400, Brast05G078300, Brast04G189800, Brast03G039800, Brast04G289800, Brast01G407100, Brast03G057300, Brast10G057200, Brast09G094100, Brast10G023400,
Brast09G209900, Brast01G091600, Brast06G064100, Brast01G039700, Brast02G287300, Brast01G364600, Brast04G015800, Brast02G124900, Brast07G077800, Brast04G037700, Brast10G014100, Brast07G210000, Brast04G024800, Brast05G136900, Brast05G281300, Brast08G150000, Brast02G373400, Brast10G052800, Brast01G064700, Brast02G287200, Brast02G109300, Brast07G194100, Brast06G072300, Brast01G342700, Brast04G073600,
Brast06G073500, Brast04G261700, Brast02G052200, Brast02G338100, Brast01G117300, Brast02G367500, Brast07G149400, Brast03G161200, Brast01G126100, Brast08G123600, Brast02G004800, Brast05G117900, Brast06G072200, Brast06G247200, Brast09G031200, Brast06G208900, Brast04G073700, Brast02G111200, Brast01G047900, Brast03G066200, Brast09G234700, Brast03G087400, Brast04G158700, Brast02G101900, Brast01G363500,
Brast04G093100, Brast01G323400, Brast04G131400, Brast02G020700, Brast06G053900, Brast08G062000, Brast08G141300, Brast02G058500, Brast07G095400, Brast03G018900, Brast09G164700, Brast01G229300, Brast06G236700, Brast01G068600, Brast08G059000, Brast03G066900, Brast03G185500, Brast02G093900, Brast02G083000
